A KEGG organism pathway
Organism: Micromonas commoda (Eukaryotes > Plants > Green algae > Mamiellophyceae)
The steps and any description are KEGG's general ones. This genome's genes are matched to them by orthology.

Interactions and regulation (reference wiring, genes placed by orthology):
* Key: -> activation, -| inhibition, => induced expression, =| repressed expression, --- binding, -+- dissociation, ..> indirect effect, -/- lost interaction, ... state change.
* MICPUN_108046 [iscS]/MICPUN_68497 [iscS] -> MICPUN_70956 [TST]
* MICPUN_70956 [TST] -> CNX5
* MICPUN_108046 [iscS]/MICPUN_68497 [iscS] -> CNX5
* CNX6 --- CNX5; CNX7

Genes:
* MICPUN_108046: predicted protein [K04487; EC 2.8.1.7]
* MICPUN_68497: predicted protein [K04487; EC 2.8.1.7]
* MICPUN_70956: predicted protein [K01011; EC 2.8.1.1, 2.8.1.2]
* CNX5 (MICPUN_113992): molybdate synthesis cofactor 5 [K11996; EC 2.7.7.80, 2.8.1.11]
* CNX7 (MICPUN_64811): molybdopterin synthase, small subunit CNX7 [K21232]
* CNX6 (MICPUN_85418): molybdopterin synthase, large subunit CNX6 [K03635; EC 2.8.1.12]
* CNX3 (MICPUN_113905): molybdopterin biosynthesis protein CNX3 [K03637; EC 4.6.1.17]

Name of this pathway: Sulfur relay system - Micromonas commoda
KEGG pathway mis04122
Class: Genetic Information Processing > Folding, sorting and degradation

Ubiquitin and ubiquitin-like proteins (Ubls) are signalling messengers that control many cellular functions, such as cell proliferation, apoptosis, and DNA repair. It is suggested that Ub-protein modification evolved from prokaryotic sulfurtransfer systems. Molybdenum cofactor (Moco) and thiamin are sulfur-containing cofactors whose biosynthesis includes a key sulfur transfer step that uses unique sulfur carrier proteins, MoaD and ThiS. Ubiquitin, MoaD, and ThiS are all structurally related proteins whose C-termini are activated through adenylation by homologous E1-like enzymes. s2T biosynthesis may share similar chemistry with Moco and thiamin synthesis. In Saccharomyces cerevisiae, Urm1 and Uba4 function as part of a ubl protein conjugation system, though they have sequence homology to bacterial sulfur-transfer enzymes and the ability to function in sulfur transfer.
